Gluconeogenesis in Bursaphelenchus xylophilus

Class: Carbohydrate biosynthesis. Proteins placed by automatic annotation (unreviewed entries).

Member: fructose-bisphosphatase (EC 3.1.3.11). Genes: BXYJ_LOCUS7308 (A0A7I8WHD7)
  beta-D-fructose 1,6-bisphosphate + H2O = beta-D-fructose 6-phosphate + phosphate [RHEA:11064]
Member: triose-phosphate isomerase (EC 5.3.1.1). Genes: BXYJ_LOCUS4384 (A0A7I8WWB2)
  D-glyceraldehyde 3-phosphate = dihydroxyacetone phosphate [RHEA:18585]
